MapMan bin: Lipid metabolism > lipid A biosynthesis > UDP-3-O-acyl N-acetylglucosamine deacetylase (LpxC)
Species: Physcomitrium patens
Database: MapMan bin assignment (PLAZA 5.0)
Identifier: 5.6.2
Parent bin: Lipid metabolism > lipid A biosynthesis

Genes assigned to this bin (1):
- LOC112280499 (uncharacterized LOC112280499)
